Organism: Neobacillus bataviensis LMG 21833. Proteins placed by automatic annotation (unreviewed entries).

Sub-pathway: UDP-N-acetyl-alpha-D-glucosamine from N-acetyl-alpha-D-glucosamine 1-phosphate
Step 1 of 1: UDP-N-acetylglucosamine diphosphorylase (EC 2.7.7.23); glucosamine-1-phosphate N-acetyltransferase (EC 2.3.1.157). Genes: glmU (BABA_05786, K6DCP7)
  N-acetyl-alpha-D-glucosamine 1-phosphate + UTP + H(+) = UDP-N-acetyl-alpha-D-glucosamine + diphosphate [RHEA:13509]
  alpha-D-glucosamine 1-phosphate + acetyl-CoA = N-acetyl-alpha-D-glucosamine 1-phosphate + CoA + H(+) [RHEA:13725]

Pathway: UDP-N-acetyl-alpha-D-glucosamine biosynthesis (nucleotide-sugar biosynthesis) in Neobacillus bataviensis LMG 21833.
